Senescence-associated secretory phenotype (SASP) (part 2 of 2)
Organism: Pan troglodytes. WikiPathways WP3391.
This pathway was inferred from Homo sapiens pathway WP3391.gpml (WP3391_r138014) with a 85.0% conversion rate.

activated downstream of the MAP3K5-p38 MAPK cascade, phosphorylate BMI1 of the PRC1.4 complex, leading to dissociation of PRC1.4 complex from the CDKN2A locus and upregulation of p14ARF transcription (Voncken et al. 2005). AP-1 transcription factor, formed as a result of MAP3K5-JNK signaling, as well as RAS signaling, binds the promoter of KDM6B (JMJD3) gene and stimulates KDM6B expression. KDM6B is a histone demethylase that removes H3K27Me3 mark i.e. demethylates lysine K28 of HIST1H3A, thereby preventing PRC1.4 binding to the CDKN2A locus and allowing transcription of p16INK4A (Agger et al. 2009, Barradas et al. 2009, Lin et al. 2012).
 
p16INK4A inhibits phosphorylation-mediated inactivation of RB family members by CDK4 and CDK6, leading to cell cycle arrest (Serrano et al. 1993). p14ARF inhibits MDM2-mediated degradation of TP53 (p53) (Zhang et al. 1998), which also contributes to cell cycle arrest in cells undergoing oxidative stress. In addition, phosphorylation of TP53 by MAPKAPK5 (PRAK) activated downstream of MAP3K5-p38 MAPK signaling, activates TP53 and contributes to cellular senescence (Sun et al. 2007).
- [Interleukin-1 family signaling]: The Interleukin-1 (IL1) family of cytokines comprises 11 members, namely Interleukin-1 alpha (IL1A), Interleukin-1 beta (IL1B), Interleukin-1 receptor antagonist protein (IL1RN, IL1RA), Interleukin-18 (IL18), Interleukin-33 (IL33), Interleukin-36 receptor antagonist protein (IL36RN, IL36RA), Interleukin-36 alpha (IL36A), Interleukin-36 beta (IL36B), Interleukin-36 gamma (IL36G), Interleukin-37 (IL37) and Interleukin-38 (IL38). The genes encoding all except IL18 and IL33 are on chromosome 2. They share a common C-terminal three-dimensional structure and with apart from IL1RN they are synthesized without a hydrophobic leader sequence and are not secreted via the classical reticulum endoplasmic-Golgi pathway. IL1B and IL18, are produced as biologically inactive propeptides that are cleaved to produce the mature, active interleukin peptide. The IL1 receptor (IL1R) family comprises 10 members: Interleukin-1 receptor type 1 (IL1R1, IL1RA), Interleukin-1 receptor type 2 (IL1R2, IL1RB), Interleukin-1 receptor accessory protein (IL1RAP, IL1RAcP, IL1R3), Interleukin-18 receptor 1 (IL18R1, IL18RA) , Interleukin-18 receptor accessory protein (IL18RAP, IL18RB), Interleukin-1 receptor-like 1 (IL1RL1, ST2, IL33R), Interleukin-1 receptor-like 2 (IL1RL2, IL36R), Single Ig IL-1-related receptor (SIGIRR, TIR8), Interleukin-1 receptor accessory protein-like 1 (IL1RAPL1, TIGGIR2) and X-linked interleukin-1 receptor accessory protein-like 2 (IL1RAPL2, TIGGIR1). Most of the genes encoding these receptors are on chromosome 2. IL1 family receptors heterodimerize upon cytokine binding. IL1, IL33 and IL36 bind specific receptors, IL1R1, IL1RL1, and IL1RL2 respectively. All use IL1RAP as a co-receptor. IL18 binds IL18R1 and uses IL18RAP as co-receptor. The complexes formed by IL1 family cytokines and their heterodimeric receptors recruit intracellular signaling molecules, including Myeloid differentiation primary response protein MyD88 (MYD88), members of he IL1R-associated kinase (IRAK) family, and TNF receptor-associated factor 6 (TRAF6), activating Nuclear factor NF-kappa-B (NFκB), as well as Mitogen-activated protein kinase 14 (MAPK14, p38), c-Jun N-terminal kinases (JNKs), extracellular signal-regulated kinases (ERKs) and other Mitogen-activated protein kinases (MAPKs).
Literature for components:
- p-T235,S321-CEBPB homodimer: PMID 20351173, 20452968
- EHMT1:EHMT2:Cdh1:p-APC/C: PMID 22178396
- p-2S-JUN:p-2S,2T-FOS:IGFBP7 Gene: PMID 18267069
- VENTX:IL6 Gene: PMID 24706756
- [Interleukin-6 family signaling]: PMID 9143707, 8666978, 7632928, 9716487, 9685167, 12773095, 20410258, 22595692, 26551279
- [Oncogenic MAPK signaling]: PMID 22589270, 21993244, 24651010, 25907612, 24202393, 25435214, 24814062
- Ub-EHMT1:Ub-EHMT2:Cdh1:p-APC/C: PMID 22178396
- [DNA Damage/Telomere Stress Induced Senescence]: PMID 19528227, 9357549, 2342578, 2392154, 16166375, 10037601, 10669743, 15790808, 17694070, 9733514, 9733515, 9843217, 8242752, 8242751, 15574587
- [Transcriptional Regulation by VENTX]: PMID 8898218, 20028861, 11549314, 20833819, 21325273, 21670496, 22606298, 24706756, 21679462, 11493559, 10948449, 29872044, 25633035, 28654420, 27175592, 18031719, 30590909, 26208636
- EHMT1:EHMT2: PMID 15774718
- [Oncogene Induced Senescence]: PMID 18365017, 22336108, 8259215, 9529249, 9824166, 8319905, 10722742, 8552081, 11782450, 15572696, 20534573, 11234019, 7588608, 14729966, 11883935, 9704925, 20583212, 10733595, 12839923, 8521522, 26105537, 27812880
- p-T235,S321-CEBPB:CDKN2B Gene: PMID 18555778
- [Oxidative Stress Induced Senescence]: PMID 19528227, 9564042, 16337592, 8974401, 15866172, 12189133, 8622669, 8846784, 8774846, 8626550, 8622688, 17254968, 12171911, 15287722, 17395714, 9628874, 12808055, 9162092, 11062067, 9195981, 7588633, 12134156, 7816143, 9030721, 17344414, 17210787, 14532106, 11564866, 12435631, 15563468, 17332741, 22325352, 19462008, 19451217, 19451218, 22020331, 8259215, 9529249, 16436515
- p-T235,S321-CEBPB:NF-kB:IL8 Gene: PMID 18555778
- FZR1: PMID 11598127
- [Interleukin-1 family signaling]: PMID 26185894, 19302047, 19022706, 18613828
References:
- Imai Y, Gates MA, Melby AE, Kimelman D, Schier AF, Talbot WS. The homeobox genes vox and vent are redundant repressors of dorsal fates in zebrafish. . PMID 11493559
- Wu Y, Xiao S, Zhu XD. MRE11-RAD50-NBS1 and ATM function as co-mediators of TRF1 in telomere length control. . PMID 17694070
- Kishimoto T. IL-6: from its discovery to clinical applications. . PMID 20410258
- Wu X, Gao H, Ke W, Giese RW, Zhu Z. The homeobox transcription factor VentX controls human macrophage terminal differentiation and proinflammatory activation. . PMID 21670496
- Kuilman T, Michaloglou C, Vredeveld LC, Douma S, van Doorn R, Desmet CJ, Aarden LA, Mooi WJ, Peeper DS. Oncogene-induced senescence relayed by an interleukin-dependent inflammatory network. . PMID 18555778
- Sørensen CS, Lukas C, Kramer ER, Peters JM, Bartek J, Lukas J. A conserved cyclin-binding domain determines functional interplay between anaphase-promoting complex-Cdh1 and cyclin A-Cdk2 during cell cycle progression. . PMID 11340163
- Onichtchouk D, Gawantka V, Dosch R, Delius H, Hirschfeld K, Blumenstock C, Niehrs C. The Xvent-2 homeobox gene is part of the BMP-4 signalling pathway controlling [correction of controling] dorsoventral patterning of Xenopus mesoderm. . PMID 8898218
- Nicke B, Bastien J, Khanna SJ, Warne PH, Cowling V, Cook SJ, Peters G, Delpuech O, Schulze A, Berns K, Mullenders J, Beijersbergen RL, Bernards R, Ganesan TS, Downward J, Hancock DC. Involvement of MINK, a Ste20 family kinase, in Ras oncogene-induced growth arrest in human ovarian surface epithelial cells. . PMID 16337592
- Kunsch C, Rosen CA. NF-kappa B subunit-specific regulation of the interleukin-8 promoter. . PMID 8413215
- Hannon GJ, Beach D. p15INK4B is a potential effector of TGF-beta-induced cell cycle arrest. . PMID 8078588
- Taga T, Kishimoto T. Gp130 and the interleukin-6 family of cytokines. . PMID 9143707
- Parry D, Bates S, Mann DJ, Peters G. Lack of cyclin D-Cdk complexes in Rb-negative cells correlates with high levels of p16INK4/MTS1 tumour suppressor gene product. . PMID 7859739
- Moiseeva O, Bourdeau V, Roux A, Deschênes-Simard X, Ferbeyre G. Mitochondrial dysfunction contributes to oncogene-induced senescence. . PMID 19528227
- Chien Y, Scuoppo C, Wang X, Fang X, Balgley B, Bolden JE, Premsrirut P, Luo W, Chicas A, Lee CS, Kogan SC, Lowe SW. Control of the senescence-associated secretory phenotype by NF-κB promotes senescence and enhances chemosensitivity. . PMID 21979375
- de Lange T. Shelterin: the protein complex that shapes and safeguards human telomeres. . PMID 16166375
- Libermann TA, Baltimore D. Activation of interleukin-6 gene expression through the NF-kappa B transcription factor. . PMID 2183031
- Dinarello CA. Immunological and inflammatory functions of the interleukin-1 family. . PMID 19302047
- To KH, Pajovic S, Gallie BL, Thériault BL. Regulation of p14ARF expression by miR-24: a potential mechanism compromising the p53 response during retinoblastoma development. . PMID 22336108
- Fleming Y, Armstrong CG, Morrice N, Paterson A, Goedert M, Cohen P. Synergistic activation of stress-activated protein kinase 1/c-Jun N-terminal kinase (SAPK1/JNK) isoforms by mitogen-activated protein kinase kinase 4 (MKK4) and MKK7. . PMID 11062067
- Atwood AA, Sealy L. Regulation of C/EBPbeta1 by Ras in mammary epithelial cells and the role of C/EBPbeta1 in oncogene-induced senescence. . PMID 20818427
- Karlseder J, Broccoli D, Dai Y, Hardy S, de Lange T. p53- and ATM-dependent apoptosis induced by telomeres lacking TRF2. . PMID 10037601
- Kishimoto T, Akira S, Narazaki M, Taga T. Interleukin-6 family of cytokines and gp130. . PMID 7632928
- Samatar AA, Poulikakos PI. Targeting RAS-ERK signalling in cancer: promises and challenges. . PMID 25435214
- Agger K, Cloos PA, Rudkjaer L, Williams K, Andersen G, Christensen J, Helin K. The H3K27me3 demethylase JMJD3 contributes to the activation of the INK4A-ARF locus in response to oncogene- and stress-induced senescence. . PMID 19451217
- Bracken AP, Kleine-Kohlbrecher D, Dietrich N, Pasini D, Gargiulo G, Beekman C, Theilgaard-Mönch K, Minucci S, Porse BT, Marine JC, Hansen KH, Helin K. The Polycomb group proteins bind throughout the INK4A-ARF locus and are disassociated in senescent cells. . PMID 17344414
- Yang BS, Hauser CA, Henkel G, Colman MS, Van Beveren C, Stacey KJ, Hume DA, Maki RA, Ostrowski MC. Ras-mediated phosphorylation of a conserved threonine residue enhances the transactivation activities of c-Ets1 and c-Ets2. . PMID 8552081
- Lee S, Miller M, Shuman JD, Johnson PF. CCAAT/Enhancer-binding protein beta DNA binding is auto-inhibited by multiple elements that also mediate association with p300/CREB-binding protein (CBP). . PMID 20452968
- Lee S, Shuman JD, Guszczynski T, Sakchaisri K, Sebastian T, Copeland TD, Miller M, Cohen MS, Taunton J, Smart RC, Xiao Z, Yu LR, Veenstra TD, Johnson PF. RSK-mediated phosphorylation in the C/EBP{beta} leucine zipper regulates DNA binding, dimerization, and growth arrest activity. . PMID 20351173
- Nakajima T, Kinoshita S, Sasagawa T, Sasaki K, Naruto M, Kishimoto T, Akira S. Phosphorylation at threonine-235 by a ras-dependent mitogen-activated protein kinase cascade is essential for transcription factor NF-IL6. . PMID 8384717
- Prior IA, Lewis PD, Mattos C. A comprehensive survey of Ras mutations in cancer. . PMID 22589270
- Seidel JJ, Graves BJ. An ERK2 docking site in the Pointed domain distinguishes a subset of ETS transcription factors. . PMID 11782450
- Erickson S, Sangfelt O, Heyman M, Castro J, Einhorn S, Grandér D. Involvement of the Ink4 proteins p16 and p15 in T-lymphocyte senescence. . PMID 9704925
- Arend WP, Palmer G, Gabay C. IL-1, IL-18, and IL-33 families of cytokines. . PMID 18613828
- Moiseeva O, Mallette FA, Mukhopadhyay UK, Moores A, Ferbeyre G. DNA damage signaling and p53-dependent senescence after prolonged beta-interferon stimulation. . PMID 16436515
- Harper JW, Adami GR, Wei N, Keyomarsi K, Elledge SJ. The p21 Cdk-interacting protein Cip1 is a potent inhibitor of G1 cyclin-dependent kinases. . PMID 8242751
- Shimizu H, Mitomo K, Watanabe T, Okamoto S, Yamamoto K. Involvement of a NF-kappa B-like transcription factor in the activation of the interleukin-6 gene by inflammatory lymphokines. . PMID 2405250
- Niu J, Li Z, Peng B, Chiao PJ. Identification of an autoregulatory feedback pathway involving interleukin-1alpha in induction of constitutive NF-kappaB activation in pancreatic cancer cells. . PMID 14679213
- Scerbo P, Marchal L, Kodjabachian L. Lineage commitment of embryonic cells involves MEK1-dependent clearance of pluripotency regulator Ventx2. . PMID 28654420
- Moretti PA, Davidson AJ, Baker E, Lilley B, Zon LI, D'Andrea RJ. Molecular cloning of a human Vent-like homeobox gene. . PMID 11549314
- Rawat VP, Arseni N, Ahmed F, Mulaw MA, Thoene S, Heilmeier B, Sadlon T, D'Andrea RJ, Hiddemann W, Bohlander SK, Buske C, Feuring-Buske M. The vent-like homeobox gene VENTX promotes human myeloid differentiation and is highly expressed in acute myeloid leukemia. . PMID 20833819
- Vijayachandra K, Lee J, Glick AB. Smad3 regulates senescence and malignant conversion in a mouse multistage skin carcinogenesis model. . PMID 12839923
- Glover JN, Harrison SC. Crystal structure of the heterodimeric bZIP transcription factor c-Fos-c-Jun bound to DNA. . PMID 7816143
- Umair Z, Kumar S, Kim DH, Rafiq K, Kumar V, Kim S, Park JB, Lee JY, Lee U, Kim J. Ventx1.1 as a Direct Repressor of Early Neural Gene zic3 in Xenopus laevis. . PMID 30590909
- Zhang H, Cohen SN. Smurf2 up-regulation activates telomere-dependent senescence. . PMID 15574587
- Bailly S, Fay M, Israël N, Gougerot-Pocidalo MA. The transcription factor AP-1 binds to the human interleukin 1 alpha promoter. . PMID 8688489
- Harley CB, Futcher AB, Greider CW. Telomeres shorten during ageing of human fibroblasts. . PMID 2342578
- New L, Jiang Y, Han J. Regulation of PRAK subcellular location by p38 MAP kinases. . PMID 12808055
- Pylayeva-Gupta Y, Grabocka E, Bar-Sagi D. RAS oncogenes: weaving a tumorigenic web. . PMID 21993244
- Atwood AA, Sealy LJ. C/EBPβ's role in determining Ras-induced senescence or transformation. . PMID 21686281
- Lukas SM, Kroe RR, Wildeson J, Peet GW, Frego L, Davidson W, Ingraham RH, Pargellis CA, Labadia ME, Werneburg BG. Catalysis and function of the p38 alpha.MK2a signaling complex. . PMID 15287722
- Foulds CE, Nelson ML, Blaszczak AG, Graves BJ. Ras/mitogen-activated protein kinase signaling activates Ets-1 and Ets-2 by CBP/p300 recruitment. . PMID 15572696
- Canman CE, Lim DS, Cimprich KA, Taya Y, Tamai K, Sakaguchi K, Appella E, Kastan MB, Siliciano JD. Activation of the ATM kinase by ionizing radiation and phosphorylation of p53. . PMID 9733515
- Khanna KK, Keating KE, Kozlov S, Scott S, Gatei M, Hobson K, Taya Y, Gabrielli B, Chan D, Lees-Miller SP, Lavin MF. ATM associates with and phosphorylates p53: mapping the region of interaction. . PMID 9843217
- Lukas C, Sørensen CS, Kramer E, Santoni-Rugiu E, Lindeneg C, Peters JM, Bartek J, Lukas J. Accumulation of cyclin B1 requires E2F and cyclin-A-dependent rearrangement of the anaphase-promoting complex. . PMID 10548110
- Fuchs SY, Adler V, Buschmann T, Wu X, Ronai Z. Mdm2 association with p53 targets its ubiquitination. . PMID 9824166
- Trinh BQ, Barengo N, Kim SB, Lee JS, Zweidler-McKay PA, Naora H. The homeobox gene DLX4 regulates erythro-megakaryocytic differentiation by stimulating IL-1β and NF-κB signaling. . PMID 26208636
- Huang TT, Vinci JM, Lan L, Jeffrey JJ, Wilcox BD. Serotonin-inducible transcription of interleukin-1alpha in uterine smooth muscle cells requires an AP-1 site: cloning and partial characterization of the rat IL-1alpha promoter. . PMID 10432220
- Wajapeyee N, Serra RW, Zhu X, Mahalingam M, Green MR. Oncogenic BRAF induces senescence and apoptosis through pathways mediated by the secreted protein IGFBP7. . PMID 18267069
- Weinmann AS, Bartley SM, Zhang T, Zhang MQ, Farnham PJ. Use of chromatin immunoprecipitation to clone novel E2F target promoters. . PMID 11564866
- Scerbo P, Girardot F, Vivien C, Markov GV, Luxardi G, Demeneix B, Kodjabachian L, Coen L. Ventx factors function as Nanog-like guardians of developmental potential in Xenopus. . PMID 22606298
- Ichijo H, Nishida E, Irie K, ten Dijke P, Saitoh M, Moriguchi T, Takagi M, Matsumoto K, Miyazono K, Gotoh Y. Induction of apoptosis by ASK1, a mammalian MAPKKK that activates SAPK/JNK and p38 signaling pathways. . PMID 8974401
- Okazaki K, Sagata N. The Mos/MAP kinase pathway stabilizes c-Fos by phosphorylation and augments its transforming activity in NIH 3T3 cells. . PMID 7588633
- Nakashima K, Taga T. gp130 and the IL-6 family of cytokines: signaling mechanisms and thrombopoietic activities. . PMID 9685167
- Lal A, Kim HH, Abdelmohsen K, Kuwano Y, Pullmann R, Srikantan S, Subrahmanyam R, Martindale JL, Yang X, Ahmed F, Navarro F, Dykxhoorn D, Lieberman J, Gorospe M. p16(INK4a) translation suppressed by miR-24. . PMID 18365017
- Matsuura H, Nishitoh H, Takeda K, Matsuzawa A, Amagasa T, Ito M, Yoshioka K, Ichijo H. Phosphorylation-dependent scaffolding role of JSAP1/JIP3 in the ASK1-JNK signaling pathway. A new mode of regulation of the MAP kinase cascade. . PMID 12189133
- Le Y, Gao H, Bleday R, Zhu Z. The homeobox protein VentX reverts immune suppression in the tumor microenvironment. . PMID 29872044
- Young AR, Narita M. SASP reflects senescence. . PMID 19218920
- Nelson ML, Kang HS, Lee GM, Blaszczak AG, Lau DK, McIntosh LP, Graves BJ. Ras signaling requires dynamic properties of Ets1 for phosphorylation-enhanced binding to coactivator CBP. . PMID 20534573
- Stein B, Baldwin AS. Distinct mechanisms for regulation of the interleukin-8 gene involve synergism and cooperativity between C/EBP and NF-kappa B. . PMID 8413306
- Malumbres M, Pérez De Castro I, Hernández MI, Jiménez M, Corral T, Pellicer A. Cellular response to oncogenic ras involves induction of the Cdk4 and Cdk6 inhibitor p15(INK4b). . PMID 10733595
- Acosta JC, O'Loghlen A, Banito A, Guijarro MV, Augert A, Raguz S, Fumagalli M, Da Costa M, Brown C, Popov N, Takatsu Y, Melamed J, d'Adda di Fagagna F, Bernard D, Hernando E, Gil J. Chemokine signaling via the CXCR2 receptor reinforces senescence. . PMID 18555777
- Fang S, Jensen JP, Ludwig RL, Vousden KH, Weissman AM. Mdm2 is a RING finger-dependent ubiquitin protein ligase for itself and p53. . PMID 10722742
- Gao H, Wu B, Le Y, Zhu Z. Homeobox protein VentX induces p53-independent apoptosis in cancer cells. . PMID 27175592
- Senturk S, Mumcuoglu M, Gursoy-Yuzugullu O, Cingoz B, Akcali KC, Ozturk M. Transforming growth factor-beta induces senescence in hepatocellular carcinoma cells and inhibits tumor growth. . PMID 20583212
- Sgouras DN, Athanasiou MA, Beal GJ, Fisher RJ, Blair DG, Mavrothalassitis GJ. ERF: an ETS domain protein with strong transcriptional repressor activity, can suppress ets-associated tumorigenesis and is regulated by phosphorylation during cell cycle and mitogenic stimulation. . PMID 7588608
- Heinrich PC, Behrmann I, Haan S, Hermanns HM, Müller-Newen G, Schaper F. Principles of interleukin (IL)-6-type cytokine signalling and its regulation. . PMID 12773095
- Lin TY, Cheng YC, Yang HC, Lin WC, Wang CC, Lai PL, Shieh SY. Loss of the candidate tumor suppressor BTG3 triggers acute cellular senescence via the ERK-JMJD3-p16(INK4a) signaling axis. . PMID 22020331
- Ranganathan A, Pearson GW, Chrestensen CA, Sturgill TW, Cobb MH. The MAP kinase ERK5 binds to and phosphorylates p90 RSK. . PMID 16626623
- Sharpless NE, Sherr CJ. Forging a signature of in vivo senescence. . PMID 26105537
- McLaughlin MM, Kumar S, McDonnell PC, Van Horn S, Lee JC, Livi GP, Young PR. Identification of mitogen-activated protein (MAP) kinase-activated protein kinase-3, a novel substrate of CSBP p38 MAP kinase. . PMID 8626550
- Mizukami Y, Yoshioka K, Morimoto S, Yoshida Ki. A novel mechanism of JNK1 activation. Nuclear translocation and activation of JNK1 during ischemia and reperfusion. . PMID 9195981
- Wu X, Gao H, Ke W, Hager M, Xiao S, Freeman MR, Zhu Z. VentX trans-activates p53 and p16ink4a to regulate cellular senescence. . PMID 21325273
- Acosta JC, Banito A, Wuestefeld T, Georgilis A, Janich P, Morton JP, Athineos D, Kang TW, Lasitschka F, Andrulis M, Pascual G, Morris KJ, Khan S, Jin H, Dharmalingam G, Snijders AP, Carroll T, Capper D, Pritchard C, Inman GJ, Longerich T, Sansom OJ, Benitah SA, Zender L, Gil J. A complex secretory program orchestrated by the inflammasome controls paracrine senescence. . PMID 23770676
- Bracken AP, Pasini D, Capra M, Prosperini E, Colli E, Helin K. EZH2 is downstream of the pRB-E2F pathway, essential for proliferation and amplified in cancer. . PMID 14532106
- Lee JH, Paull TT. ATM activation by DNA double-strand breaks through the Mre11-Rad50-Nbs1 complex. . PMID 15790808
- Rogers CD, Archer TC, Cunningham DD, Grammer TC, Casey EM. Sox3 expression is maintained by FGF signaling and restricted to the neural plate by Vent proteins in the Xenopus embryo. . PMID 18031719
- Takahashi A, Imai Y, Yamakoshi K, Kuninaka S, Ohtani N, Yoshimoto S, Hori S, Tachibana M, Anderton E, Takeuchi T, Shinkai Y, Peters G, Saya H, Hara E. DNA damage signaling triggers degradation of histone methyltransferases through APC/C(Cdh1) in senescent cells. . PMID 22178396
- Clifton AD, Young PR, Cohen P. A comparison of the substrate specificity of MAPKAP kinase-2 and MAPKAP kinase-3 and their activation by cytokines and cellular stress. . PMID 8774846
- White A, Pargellis CA, Studts JM, Werneburg BG, Farmer BT. Molecular basis of MAPK-activated protein kinase 2:p38 assembly. . PMID 17395714
- Voncken JW, Niessen H, Neufeld B, Rennefahrt U, Dahlmans V, Kubben N, Holzer B, Ludwig S, Rapp UR. MAPKAP kinase 3pK phosphorylates and regulates chromatin association of the polycomb group protein Bmi1. . PMID 15563468
- Taga T. Gp130, a shared signal transducing receptor component for hematopoietic and neuropoietic cytokines. . PMID 8666978
- Roux PP, Richards SA, Blenis J. Phosphorylation of p90 ribosomal S6 kinase (RSK) regulates extracellular signal-regulated kinase docking and RSK activity. . PMID 12832467
- Wu X, Bayle JH, Olson D, Levine AJ. The p53-mdm-2 autoregulatory feedback loop. . PMID 8319905
- Bembenek J, Yu H. Regulation of the anaphase-promoting complex by the dual specificity phosphatase human Cdc14a. . PMID 11598127
- Burleson FG, Simeonova PP, Germolec DR, Luster MI. Dermatotoxic chemical stimulate of c-jun and c-fos transcription and AP-1 DNA binding in human keratinocytes. . PMID 8884985
- Barradas M, Anderton E, Acosta JC, Li S, Banito A, Rodriguez-Niedenführ M, Maertens G, Banck M, Zhou MM, Walsh MJ, Peters G, Gil J. Histone demethylase JMJD3 contributes to epigenetic control of INK4a/ARF by oncogenic RAS. . PMID 19451218
- Agherbi H, Gaussmann-Wenger A, Verthuy C, Chasson L, Serrano M, Djabali M. Polycomb mediated epigenetic silencing and replication timing at the INK4a/ARF locus during senescence. . PMID 19462008
- Matsusaka T, Fujikawa K, Nishio Y, Mukaida N, Matsushima K, Kishimoto T, Akira S. Transcription factors NF-IL6 and NF-kappa B synergistically activate transcription of the inflammatory cytokines, interleukin 6 and interleukin 8. . PMID 8234276
- Hartupee J, Li X, Hamilton T. Interleukin 1alpha-induced NFkappaB activation and chemokine mRNA stabilization diverge at IRAK1. . PMID 18411265
- Guan KL, Jenkins CW, Li Y, Nichols MA, Wu X, O'Keefe CL, Matera AG, Xiong Y. Growth suppression by p18, a p16INK4/MTS1- and p14INK4B/MTS2-related CDK6 inhibitor, correlates with wild-type pRb function. . PMID 8001816
- Le Gallic L, Virgilio L, Cohen P, Biteau B, Mavrothalassitis G. ERF nuclear shuttling, a continuous monitor of Erk activity that links it to cell cycle progression. . PMID 14729966
- Smogorzewska A, van Steensel B, Bianchi A, Oelmann S, Schaefer MR, Schnapp G, de Lange T. Control of human telomere length by TRF1 and TRF2. . PMID 10669743
- Sithanandam G, Latif F, Duh FM, Bernal R, Smola U, Li H, Kuzmin I, Wixler V, Geil L, Shrestha S. 3pK, a new mitogen-activated protein kinase-activated protein kinase located in the small cell lung cancer tumor suppressor gene region. . PMID 8622688
- Kuzmichev A, Nishioka K, Erdjument-Bromage H, Tempst P, Reinberg D. Histone methyltransferase activity associated with a human multiprotein complex containing the Enhancer of Zeste protein. . PMID 12435631
- Sun P, Yoshizuka N, New L, Moser BA, Li Y, Liao R, Xie C, Chen J, Deng Q, Yamout M, Dong MQ, Frangou CG, Yates JR, Wright PE, Han J. PRAK is essential for ras-induced senescence and tumor suppression. . PMID 17254968
- Deacon K, Blank JL. Characterization of the mitogen-activated protein kinase kinase 4 (MKK4)/c-Jun NH2-terminal kinase 1 and MKK3/p38 pathways regulated by MEK kinases 2 and 3. MEK kinase 3 activates MKK3 but does not cause activation of p38 kinase in vivo. . PMID 9162092
- Kotake Y, Cao R, Viatour P, Sage J, Zhang Y, Xiong Y. pRB family proteins are required for H3K27 trimethylation and Polycomb repression complexes binding to and silencing p16INK4alpha tumor suppressor gene. . PMID 17210787
- Wu X, Gao H, Bleday R, Zhu Z. Homeobox transcription factor VentX regulates differentiation and maturation of human dendritic cells. . PMID 24706756
- Lito P, Rosen N, Solit DB. Tumor adaptation and resistance to RAF inhibitors. . PMID 24202393
- Heinrich PC, Behrmann I, Müller-Newen G, Schaper F, Graeve L. Interleukin-6-type cytokine signalling through the gp130/Jak/STAT pathway. . PMID 9716487
- Serrano M, Hannon GJ, Beach D. A new regulatory motif in cell-cycle control causing specific inhibition of cyclin D/CDK4. . PMID 8259215
- Gao Z, Zhang J, Bonasio R, Strino F, Sawai A, Parisi F, Kluger Y, Reinberg D. PCGF homologs, CBX proteins, and RYBP define functionally distinct PRC1 family complexes. . PMID 22325352
- Jimi E, Ikebe T, Takahashi N, Hirata M, Suda T, Koga T. Interleukin-1 alpha activates an NF-kappaB-like factor in osteoclast-like cells. . PMID 8617720
- Takekawa M, Tatebayashi K, Saito H. Conserved docking site is essential for activation of mammalian MAP kinase kinases by specific MAP kinase kinase kinases. . PMID 15866172
- Stephen AG, Esposito D, Bagni RK, McCormick F. Dragging ras back in the ring. . PMID 24651010
- Baek KH, Ryeom S. Detection of Oncogene-Induced Senescence In Vivo. . PMID 27812880
- Nitz R, Lokau J, Aparicio-Siegmund S, Scheller J, Garbers C. Modular organization of Interleukin-6 and Interleukin-11 α-receptors. . PMID 26551279
- Gao H, Le Y, Wu X, Silberstein LE, Giese RW, Zhu Z. VentX, a novel lymphoid-enhancing factor/T-cell factor-associated transcription repressor, is a putative tumor suppressor. . PMID 20028861
- Coppé JP, Patil CK, Rodier F, Sun Y, Muñoz DP, Goldstein J, Nelson PS, Desprez PY, Campisi J. Senescence-associated secretory phenotypes reveal cell-nonautonomous functions of oncogenic RAS and the p53 tumor suppressor. . PMID 19053174
- Ainbinder E, Bergelson S, Pinkus R, Daniel V. Regulatory mechanisms involved in activator-protein-1 (AP-1)-mediated activation of glutathione-S-transferase gene expression by chemical agents. . PMID 9030721
- Yu TW, Anderson D. Reactive oxygen species-induced DNA damage and its modification: a chemical investigation. . PMID 9357549
- Raingeaud J, Whitmarsh AJ, Barrett T, Dérijard B, Davis RJ. MKK3- and MKK6-regulated gene expression is mediated by the p38 mitogen-activated protein kinase signal transduction pathway. . PMID 8622669
- Davidson AJ, Zon LI. Turning mesoderm into blood: the formation of hematopoietic stem cells during embryogenesis. . PMID 10948449
- Quelle DE, Zindy F, Ashmun RA, Sherr CJ. Alternative reading frames of the INK4a tumor suppressor gene encode two unrelated proteins capable of inducing cell cycle arrest. . PMID 8521522
- Orjalo AV, Bhaumik D, Gengler BK, Scott GK, Campisi J. Cell surface-bound IL-1alpha is an upstream regulator of the senescence-associated IL-6/IL-8 cytokine network. . PMID 19805069
- Alheim K, McDowell TL, Symons JA, Duff GW, Bartfai T. An AP-1 site is involved in the NGF induction of IL-1 alpha in PC12 cells. . PMID 8939459
- Dietrich N, Bracken AP, Trinh E, Schjerling CK, Koseki H, Rappsilber J, Helin K, Hansen KH. Bypass of senescence by the polycomb group protein CBX8 through direct binding to the INK4A-ARF locus. . PMID 17332741
- Moynagh PN. The Pellino family: IRAK E3 ligases with emerging roles in innate immune signalling. . PMID 19022706
- Zhang Y, Xiong Y, Yarbrough WG. ARF promotes MDM2 degradation and stabilizes p53: ARF-INK4a locus deletion impairs both the Rb and p53 tumor suppression pathways. . PMID 9529249
- Palomo J, Dietrich D, Martin P, Palmer G, Gabay C. The interleukin (IL)-1 cytokine family--Balance between agonists and antagonists in inflammatory diseases. . PMID 26185894
- Ben-Levy R, Leighton IA, Doza YN, Attwood P, Morrice N, Marshall CJ, Cohen P. Identification of novel phosphorylation sites required for activation of MAPKAP kinase-2. . PMID 8846784
- Hastie ND, Dempster M, Dunlop MG, Thompson AM, Green DK, Allshire RC. Telomere reduction in human colorectal carcinoma and with ageing. . PMID 2392154
- New L, Jiang Y, Zhao M, Liu K, Zhu W, Flood LJ, Kato Y, Parry GC, Han J. PRAK, a novel protein kinase regulated by the p38 MAP kinase. . PMID 9628874
- Tachibana M, Ueda J, Fukuda M, Takeda N, Ohta T, Iwanari H, Sakihama T, Kodama T, Hamakubo T, Shinkai Y. Histone methyltransferases G9a and GLP form heteromeric complexes and are both crucial for methylation of euchromatin at H3-K9. . PMID 15774718
- Lavoie H, Therrien M. Regulation of RAF protein kinases in ERK signalling. . PMID 25907612
- Zhong YF, Holland PW. The dynamics of vertebrate homeobox gene evolution: gain and loss of genes in mouse and human lineages. . PMID 21679462
- Baron VT, Pio R, Jia Z, Mercola D. Early Growth Response 3 regulates genes of inflammation and directly activates IL6 and IL8 expression in prostate cancer. . PMID 25633035
- Parisi T, Pollice A, Di Cristofano A, Calabrò V, La Mantia G. Transcriptional regulation of the human tumor suppressor p14(ARF) by E2F1, E2F2, E2F3, and Sp1-like factors. . PMID 11883935
- Niehof M, Streetz K, Rakemann T, Bischoff SC, Manns MP, Horn F, Trautwein C. Interleukin-6-induced tethering of STAT3 to the LAP/C/EBPbeta promoter suggests a new mechanism of transcriptional regulation by STAT3. . PMID 11114305
- Murphy LO, Smith S, Chen RH, Fingar DC, Blenis J. Molecular interpretation of ERK signal duration by immediate early gene products. . PMID 12134156
- Maertens O, Cichowski K. An expanding role for RAS GTPase activating proteins (RAS GAPs) in cancer. . PMID 24814062
- Moerman-Herzog AM, Barger SW. A polymorphism in the upstream regulatory region of the interleukin-1α gene confers differential binding by transcription factors of the AP-1 family. . PMID 22634325
- Meng W, Swenson LL, Fitzgibbon MJ, Hayakawa K, Ter Haar E, Behrens AE, Fulghum JR, Lippke JA. Structure of mitogen-activated protein kinase-activated protein (MAPKAP) kinase 2 suggests a bifunctional switch that couples kinase activation with nuclear export. . PMID 12171911
- Saitoh M, Nishitoh H, Fujii M, Takeda K, Tobiume K, Sawada Y, Kawabata M, Miyazono K, Ichijo H. Mammalian thioredoxin is a direct inhibitor of apoptosis signal-regulating kinase (ASK) 1. . PMID 9564042
- Rodier F, Coppé JP, Patil CK, Hoeijmakers WA, Muñoz DP, Raza SR, Freund A, Campeau E, Davalos AR, Campisi J. Persistent DNA damage signalling triggers senescence-associated inflammatory cytokine secretion. . PMID 19597488
- Banin S, Moyal L, Shieh S, Taya Y, Anderson CW, Chessa L, Smorodinsky NI, Prives C, Reiss Y, Shiloh Y, Ziv Y. Enhanced phosphorylation of p53 by ATM in response to DNA damage. . PMID 9733514
- el-Deiry WS, Tokino T, Velculescu VE, Levy DB, Parsons R, Trent JM, Lin D, Mercer WE, Kinzler KW, Vogelstein B. WAF1, a potential mediator of p53 tumor suppression. . PMID 8242752
- Guan KL, Jenkins CW, Li Y, O'Keefe CL, Noh S, Wu X, Zariwala M, Matera AG, Xiong Y. Isolation and characterization of p19INK4d, a p16-related inhibitor specific to CDK6 and CDK4. . PMID 8741839
- Murakami Y, Watari K, Shibata T, Uba M, Ureshino H, Kawahara A, Abe H, Izumi H, Mukaida N, Kuwano M, Ono M. N-myc downstream-regulated gene 1 promotes tumor inflammatory angiogenesis through JNK activation and autocrine loop of interleukin-1α by human gastric cancer cells. . PMID 23846687
- Ohtani N, Zebedee Z, Huot TJ, Stinson JA, Sugimoto M, Ohashi Y, Sharrocks AD, Peters G, Hara E. Opposing effects of Ets and Id proteins on p16INK4a expression during cellular senescence. . PMID 11234019
- Garbers C, Hermanns HM, Schaper F, Müller-Newen G, Grötzinger J, Rose-John S, Scheller J. Plasticity and cross-talk of interleukin 6-type cytokines. . PMID 22595692